Organism: Cucumis sativus
Source: MapMan bin assignment (MapMan store resource 536)

Genes assigned to this bin (5):
csav3_1g032470, csav3_3g041770, csav3_6g028480, csav3_6g051500, csav3_ung230140

MapMan bin: Cell wall organisation > hemicellulose > xylan > modification and degradation > O-acetyltransferase (RWA)
Identifier: 21.2.2.2.1
Parent bin: Cell wall organisation > hemicellulose > xylan > modification and degradation
